Spermidine biosynthesis in Geobacillus kaustophilus HTA426

Class: Amine and polyamine biosynthesis. Proteins placed by automatic annotation (unreviewed entries).

Sub-pathway: spermidine from putrescine
Step 1 of 1: spermidine synthase (EC 2.5.1.16). Genes: speE (GK3405, Q5KUE6), speE (GK1740, Q5KZ61)
  S-adenosyl 3-(methylsulfanyl)propylamine + putrescine = S-methyl-5'-thioadenosine + spermidine + H(+) [RHEA:12721]
